# Base excision repair - Chlamydia psittaci 6BC
KEGG pathway chb03410
Organism: Chlamydia psittaci 6BC (Prokaryotes > Bacteria > Chlamydiota > Chlamydia)
Derived from the reference map by orthology, which does not show that the pathway is active here.
Class: Genetic Information Processing > Replication and repair

Genes:
* G5O_0977: endonuclease III [K10773; EC 3.2.2.-, 4.2.99.18]
* ung (G5O_1036): uracil-DNA glycosylase [K03648; EC 3.2.2.27]
* G5O_0420: A/G-specific adenine glycosylase [K03575; EC 3.2.2.31]
* G5O_0270: N-methylpurine-DNA glycosylase [K03652; EC 3.2.2.21]
* G5O_0020: DNA-(Apurinic or apyrimidinic site) lyase [K01151; EC 3.1.21.2]
* recJ (G5O_0205): single-stranded-DNA-specific exonuclease RecJ [K07462; EC 3.1.-.-]
* ligA (G5O_0650): DNA ligase, NAD-dependent [K01972; EC 6.5.1.2]
